A KEGG organism pathway
Organism: Flagellimonas oceani (Prokaryotes > Bacteria > Bacteroidota > Flagellimonas)
Derived from the reference map by orthology, which does not show that the pathway is active here.

[Reaction sequence 1]
(1) Tetrahydrofolate <=> 5,10-Methylenetetrahydrofolate. 5,10-Methylenetetrahydrofolate + Glycine + H2O <=> Tetrahydrofolate + L-Serine (R00945, EC 2.1.2.1). Catalysed by glycine hydroxymethyltransferase: GVT53_08565.
(2) 5,10-Methylenetetrahydrofolate <=> 5,10-Methenyltetrahydrofolate. 5,10-Methylenetetrahydrofolate + NADP+ <=> 5,10-Methenyltetrahydrofolate + NADPH (R01220, EC 1.5.1.5). Catalysed by methylenetetrahydrofolate dehydrogenase (NADP+) / methenyltetrahydrofolate cyclohydrolase: folD (GVT53_13355).
(3) 5,10-Methenyltetrahydrofolate <=> 10-Formyltetrahydrofolate. 5,10-Methenyltetrahydrofolate + H2O <=> 10-Formyltetrahydrofolate + H+ (R01655, EC 3.5.4.9). Catalysed by methylenetetrahydrofolate dehydrogenase (NADP+) / methenyltetrahydrofolate cyclohydrolase: folD.
(4) 10-Formyltetrahydrofolate <=> Tetrahydrofolate. Tetrahydrofolate + Formate + ATP <=> ADP + Orthophosphate + 10-Formyltetrahydrofolate (R00943, EC 6.3.4.3). Catalysed by formate--tetrahydrofolate ligase: GVT53_15855.

[Reaction sequence 2]
(1) L-Methionine => S-Adenosyl-L-methionine. Orthophosphate + Diphosphate + S-Adenosyl-L-methionine <=> ATP + L-Methionine + H2O (R00177, EC 2.5.1.6). Catalysed by S-adenosylmethionine synthetase: GVT53_00340.
(2) S-Adenosyl-L-methionine => S-Adenosyl-L-homocysteine. S-Adenosyl-L-methionine + DNA cytosine <=> S-Adenosyl-L-homocysteine + 5-Methylcytosine in DNA (R04858, EC 2.1.1.37). Catalysed by DNA (cytosine-5)-methyltransferase 1: GVT53_02770, dcm (GVT53_17205).
(3) S-Adenosyl-L-homocysteine => L-Homocysteine. S-Adenosyl-L-homocysteine + H2O <=> Adenosine + L-Homocysteine (R00192, EC 3.13.2.1). Catalysed by adenosylhomocysteinase: GVT53_15605.
(4) L-Serine + L-Homocysteine => L-Cystathionine. L-Serine + L-Homocysteine <=> L-Cystathionine + H2O (R01290, EC 4.2.1.22). Catalysed by cystathionine beta-synthase: GVT53_06910.

[Further reactions]
- L-Cystathionine => L-Cysteine. L-Cystathionine + H2O <=> L-Cysteine + Ammonia + 2-Oxobutanoate (R01001, EC 4.4.1.1). Catalysed by cystathionine gamma-lyase: GVT53_16010.
- 5-Methyltetrahydrofolate <=> Tetrahydrofolate. 5-Methyltetrahydrofolate + L-Homocysteine <=> Tetrahydrofolate + L-Methionine (R00946, EC 2.1.1.13). Catalysed by 5-methyltetrahydrofolate--homocysteine methyltransferase: GVT53_00415, metH (GVT53_00425).
- Tetrahydrofolate <=> 5,10-Methylenetetrahydrofolate. [Protein]-S8-aminomethyldihydrolipoyllysine + Tetrahydrofolate <=> Dihydrolipoylprotein + 5,10-Methylenetetrahydrofolate + Ammonia (R04125, EC 2.1.2.10). Catalysed by glycine cleavage system T protein (aminomethyltransferase): gcvT (GVT53_03600).
- 5,10-Methylenetetrahydrofolate <=> Dihydrofolate. dUMP + 5,10-Methylenetetrahydrofolate <=> Dihydrofolate + dTMP (R02101, EC 2.1.1.45). Catalysed by thymidylate synthase: GVT53_00275.
- Dihydrofolate <=> Tetrahydrofolate. Tetrahydrofolate + NAD+ <=> Dihydrofolate + NADH + H+ (R00936, EC 1.5.1.3). Catalysed by dihydrofolate reductase: GVT53_00225.
- Dihydrofolate <=> Tetrahydrofolate. Tetrahydrofolate + NADP+ <=> Dihydrofolate + NADPH + H+ (R00939, EC 1.5.1.3). Catalysed by dihydrofolate reductase: GVT53_00225.
- 5,10-Methylenetetrahydrofolate => 5-Methyltetrahydrofolate. 5-Methyltetrahydrofolate + NAD+ <=> 5,10-Methylenetetrahydrofolate + NADH + H+ (R07168, EC 1.5.1.54). Catalysed by methylenetetrahydrofolate reductase (NADH): metF (GVT53_00430).
- 5,10-Methenyltetrahydrofolate => Folinic acid. Folinic acid <=> 5,10-Methenyltetrahydrofolate + H2O (R02300, EC 2.1.2.10). Catalysed by glycine cleavage system T protein (aminomethyltransferase): gcvT.
- Folinic acid => 5,10-Methenyltetrahydrofolate. ATP + Folinic acid + H+ <=> ADP + Orthophosphate + 5,10-Methenyltetrahydrofolate (R02301, EC 6.3.3.2). Catalysed by 5-formyltetrahydrofolate cyclo-ligase: GVT53_15965.
- 5,10-Methenyltetrahydrofolate => Tetrahydrofolate. 5'-Phosphoribosylglycinamide + 5,10-Methenyltetrahydrofolate + H2O <=> 5'-Phosphoribosyl-N-formylglycinamide + Tetrahydrofolate (R04326, EC 2.1.2.2). Catalysed by phosphoribosylglycinamide formyltransferase 1: purN (GVT53_16375).
- 10-Formyltetrahydrofolate => Tetrahydrofolate. 10-Formyltetrahydrofolate + H2O <=> Formate + Tetrahydrofolate (R00944, EC 3.5.1.10). Catalysed by formyltetrahydrofolate deformylase: purU (GVT53_11785).
- 10-Formyltetrahydrofolate <=> Tetrahydrofolate. 10-Formyltetrahydrofolate + 5'-Phosphoribosylglycinamide <=> Tetrahydrofolate + 5'-Phosphoribosyl-N-formylglycinamide (R04325, EC 2.1.2.2). Catalysed by phosphoribosylglycinamide formyltransferase 1: purN.
- 10-Formyltetrahydrofolate <=> Tetrahydrofolate. 10-Formyltetrahydrofolate + 1-(5'-Phosphoribosyl)-5-amino-4-imidazolecarboxamide <=> Tetrahydrofolate + 1-(5'-Phosphoribosyl)-5-formamido-4-imidazolecarboxamide (R04560, EC 2.1.2.3). Catalysed by phosphoribosylaminoimidazolecarboxamide formyltransferase / IMP cyclohydrolase: purH (GVT53_14770).
- Folate => Tetrahydrofolate. Tetrahydrofolate + 2 NAD+ <=> Folate + 2 NADH + 2 H+ (R00937, EC 1.5.1.3). Catalysed by dihydrofolate reductase: GVT53_00225.
- Folate => Tetrahydrofolate. Tetrahydrofolate + 2 NADP+ <=> Folate + 2 NADPH + 2 H+ (R00940, EC 1.5.1.3). Catalysed by dihydrofolate reductase: GVT53_00225.
- Folate <=> Dihydrofolate. Dihydrofolate + NAD+ <=> Folate + NADH + H+ (R02235, EC 1.5.1.3). Catalysed by dihydrofolate reductase: GVT53_00225.
- Folate <=> Dihydrofolate. Dihydrofolate + NADP+ <=> Folate + NADPH + H+ (R02236, EC 1.5.1.3). Catalysed by dihydrofolate reductase: GVT53_00225.

[Other genes on the map]
- gcvP (GVT53_13780): aminomethyl-transferring glycine dehydrogenase [K00281; EC 1.4.4.2]
- lpdA (GVT53_03385): dihydrolipoyl dehydrogenase [K00382; EC 1.8.1.4]
- lpdA (GVT53_08245): dihydrolipoyl dehydrogenase [K00382; EC 1.8.1.4]
- gcvH (GVT53_20770): glycine cleavage system protein GcvH [K02437]

Name of this pathway: One carbon pool by folate - Flagellimonas oceani
KEGG pathway mut00670
Class: Metabolism > Metabolism of cofactors and vitamins

[Modules complete in this genome]
- Methionine degradation (M00035)
- C1-unit interconversion, prokaryotes (M00140)
- Cysteine biosynthesis, homocysteine + serine => cysteine (M00338)
- Glycine cleavage system (M00621)
